GMP biosynthesis in Alteracholeplasma palmae J233

Class: Purine metabolism. Proteins placed by automatic annotation (unreviewed entries).

Sub-pathway: GMP from XMP (L-Gln route)
Step 1 of 1: GMP synthase (glutamine-hydrolyzing) (EC 6.3.5.2). Genes: guaA (BN85402580, U4KNQ4)
  XMP + L-glutamine + ATP + H2O = GMP + L-glutamate + AMP + diphosphate + 2 H(+) [RHEA:11680]
